Mycobactin biosynthesis in Mycobacterium tuberculosis CDC1551

Class: Siderophore biosynthesis. Proteins placed by automatic annotation (unreviewed entries).

Other members. Genes: MT2448 (Q7D791), MT2447 (Q7D792), MT0110 (Q7DAG9)
